Organism: Paenibacillus antarcticus. Proteins placed by automatic annotation (unreviewed entries).

Sub-pathway: IMP from hypoxanthine
Step 1 of 1: hypoxanthine phosphoribosyltransferase (EC 2.4.2.8). Genes: PBAT_18365 (A0A168LJ24)
  IMP + diphosphate = hypoxanthine + 5-phospho-alpha-D-ribose 1-diphosphate [RHEA:17973]
  GMP + diphosphate = guanine + 5-phospho-alpha-D-ribose 1-diphosphate [RHEA:25424]

Pathway: IMP biosynthesis via salvage pathway (purine metabolism) in Paenibacillus antarcticus.
